Cell cycle organisation > organellar DNA replication > RNA primer removal > plastidial RNA exonuclease
Spirodela polyrhiza, MapMan bin assignment (PLAZA 5.0)

Identifier: 13.5.6.1
Parent bin: Cell cycle organisation > organellar DNA replication > RNA primer removal

Genes assigned to this bin (1):
- Spipo13G0011400
